Pathway: Tyrosine metabolism - Citrobacter koseri
KEGG pathway cko00350
Organism: Citrobacter koseri (Prokaryotes > Bacteria > Enterobacteria > Citrobacter)
Derived from the reference map by orthology, which does not show that the pathway is active here.
Class: Metabolism > Amino acid metabolism

Reactions:
* L-Tyrosine <=> 3-(4-Hydroxyphenyl)pyruvate. L-Tyrosine + 2-Oxoglutarate <=> 3-(4-Hydroxyphenyl)pyruvate + L-Glutamate (R00734, EC 2.6.1.1, 2.6.1.57, 2.6.1.9). Catalysed by aspartate aminotransferase: CKO_02139; histidinol-phosphate aminotransferase: CKO_00764; aromatic-amino-acid transaminase: CKO_03855.
* 4-Maleylacetoacetate <=> 4-Fumarylacetoacetate (R03181, EC 5.2.1.2). Catalysed by maleylacetoacetate isomerase: CKO_00653.
* L-Tyrosine <=> Phenol. L-Tyrosine + H2O <=> Phenol + Pyruvate + Ammonia (R00728, EC 4.1.99.2). Catalysed by tyrosine phenol-lyase: CKO_03467.
* 2,5-Dihydroxybenzoate => Maleylpyruvate. 2,5-Dihydroxybenzoate + Oxygen <=> Maleylpyruvate (R02656, EC 1.13.11.4). Catalysed by gentisate 1,2-dioxygenase: CKO_00651.
* 3-Fumarylpyruvate => Pyruvate + Fumarate. 3-Fumarylpyruvate + H2O <=> Fumarate + Pyruvate (R01085, EC 3.7.1.20). Catalysed by fumarylpyruvate hydrolase: CKO_00652.
* Succinate semialdehyde => Succinate. Succinate semialdehyde + NAD+ + H2O <=> Succinate + NADH + H+ (R00713, EC 1.2.1.16). Catalysed by succinate-semialdehyde dehydrogenase / glutarate-semialdehyde dehydrogenase: CKO_04008, CKO_04646.
* Succinate semialdehyde => Succinate. Succinate semialdehyde + NADP+ + H2O <=> Succinate + NADPH + H+ (R00714, EC 1.2.1.16, 1.2.1.79). Catalysed by succinate-semialdehyde dehydrogenase / glutarate-semialdehyde dehydrogenase: CKO_04008, CKO_04646.
* (R)-3-(4-Hydroxyphenyl)lactate <=> 3-(4-Hydroxyphenyl)pyruvate. (R)-3-(4-Hydroxyphenyl)lactate + NAD+ <=> 3-(4-Hydroxyphenyl)pyruvate + NADH + H+ (R03337, EC 1.1.1.237). Catalysed by hydroxycarboxylate dehydrogenase B: CKO_02080.
* (R)-3-(4-Hydroxyphenyl)lactate <=> 3-(4-Hydroxyphenyl)pyruvate. (R)-3-(4-Hydroxyphenyl)lactate + NADP+ <=> 3-(4-Hydroxyphenyl)pyruvate + NADPH + H+ (R03339, EC 1.1.1.237). Catalysed by hydroxycarboxylate dehydrogenase B: CKO_02080.
* 3,4-Dihydroxyphenylethyleneglycol <=> 3,4-Dihydroxymandelaldehyde. 3,4-Dihydroxyphenylethyleneglycol + NAD+ <=> 3,4-Dihydroxymandelaldehyde + NADH + H+ (R04880, EC 1.1.1.1). Catalysed by alcohol dehydrogenase: CKO_03104; S-(hydroxymethyl)glutathione dehydrogenase / alcohol dehydrogenase: CKO_01455; acetaldehyde dehydrogenase / alcohol dehydrogenase: CKO_01318; alcohol dehydrogenase: CKO_03104, CKO_05045.
